Pyruvate fermentation to lactate in Micrococcus luteus NCTC 2665

Class: Fermentation. Proteins placed by automatic annotation (unreviewed entries).

Sub-pathway: (S)-lactate from pyruvate
Step 1 of 1: L-lactate dehydrogenase (EC 1.1.1.27). Genes: ldh (Mlut_21510, C5C7D1)
  (S)-lactate + NAD(+) = pyruvate + NADH + H(+) [RHEA:23444]
